# Riboflavin metabolism - Streptomyces bingchenggensis
KEGG pathway sbh00740
Organism: Streptomyces bingchenggensis (Prokaryotes > Bacteria > Actinomycetota > Streptomyces)
The steps and any description are KEGG's general ones. This genome's genes are matched to them by orthology.
Class: Metabolism > Metabolism of cofactors and vitamins

## Riboflavin biosynthesis, plants and bacteria, GTP => riboflavin/FMN/FAD (module M00125, complete in this genome)
(1) GTP => 2,5-Diamino-6-(5-phospho-D-ribosylamino)pyrimidin-4(3H)-one. GTP + 4 H2O <=> Formate + 2,5-Diamino-6-(5-phospho-D-ribosylamino)pyrimidin-4(3H)-one + 2 Orthophosphate (R00425, EC 3.5.4.25). Catalysed by GTP cyclohydrolase II: SBI_01637; 3,4-dihydroxy 2-butanone 4-phosphate synthase / GTP cyclohydrolase II: SBI_01637, ribA1 (SBI_02328), SBI_05487.
(2) 2,5-Diamino-6-(5-phospho-D-ribosylamino)pyrimidin-4(3H)-one => 5-Amino-6-(5'-phosphoribosylamino)uracil. 2,5-Diamino-6-(5-phospho-D-ribosylamino)pyrimidin-4(3H)-one + H2O <=> 5-Amino-6-(5'-phosphoribosylamino)uracil + Ammonia (R03459, EC 3.5.4.26). Catalysed by diaminohydroxyphosphoribosylaminopyrimidine deaminase / 5-amino-6-(5-phosphoribosylamino)uracil reductase: SBI_01635, SBI_02330.
(3) 5-Amino-6-(5'-phosphoribosylamino)uracil => 5-Amino-6-(5'-phospho-D-ribitylamino)uracil. 5-Amino-6-(5'-phospho-D-ribitylamino)uracil + NADP+ <=> 5-Amino-6-(5'-phosphoribosylamino)uracil + NADPH + H+ (R03458, EC 1.1.1.193). Catalysed by diaminohydroxyphosphoribosylaminopyrimidine deaminase / 5-amino-6-(5-phosphoribosylamino)uracil reductase: SBI_01635, SBI_02330.
(4) 5-Amino-6-(5'-phospho-D-ribitylamino)uracil => 5-Amino-6-(1-D-ribitylamino)uracil. 5-Amino-6-(5'-phospho-D-ribitylamino)uracil + H2O <=> 5-Amino-6-(1-D-ribitylamino)uracil + Orthophosphate (R07280, EC 3.1.3.104). Catalysed by FMN hydrolase / 5-amino-6-(5-phospho-D-ribitylamino)uracil phosphatase: SBI_04725, SBI_08806.
(5) New starting compound: D-Ribulose 5-phosphate => L-3,4-Dihydroxybutan-2-one 4-phosphate. D-Ribulose 5-phosphate <=> L-3,4-Dihydroxybutan-2-one 4-phosphate + Formate (R07281, EC 4.1.99.12). Catalysed by 3,4-dihydroxy 2-butanone 4-phosphate synthase: SBI_05487; 3,4-dihydroxy 2-butanone 4-phosphate synthase / GTP cyclohydrolase II: SBI_01637, ribA1, SBI_05487.
(6) 5-Amino-6-(1-D-ribitylamino)uracil + L-3,4-Dihydroxybutan-2-one 4-phosphate => 6,7-Dimethyl-8-(D-ribityl)lumazine. 5-Amino-6-(1-D-ribitylamino)uracil + L-3,4-Dihydroxybutan-2-one 4-phosphate <=> 6,7-Dimethyl-8-(D-ribityl)lumazine + 2 H2O + Orthophosphate (R04457, EC 2.5.1.78). Catalysed by 6,7-dimethyl-8-ribityllumazine synthase: ribH (SBI_02327).
(7) 6,7-Dimethyl-8-(D-ribityl)lumazine => Riboflavin. 2 6,7-Dimethyl-8-(D-ribityl)lumazine <=> Riboflavin + 5-Amino-6-(1-D-ribitylamino)uracil (R00066, EC 2.5.1.9). Catalysed by riboflavin synthase: SBI_02329.
(8) Riboflavin => FMN. ATP + Riboflavin <=> ADP + FMN (R00549, EC 2.7.1.26). Catalysed by riboflavin kinase / FMN adenylyltransferase: ribF (SBI_03397).
(9) FMN => FAD. ATP + FMN <=> Diphosphate + FAD (R00161, EC 2.7.7.2). Catalysed by riboflavin kinase / FMN adenylyltransferase: ribF.

## Further reactions
  FMN => Riboflavin. FMN + H2O <=> Riboflavin + Orthophosphate (R00548, EC 3.1.3.102). Catalysed by FMN hydrolase / 5-amino-6-(5-phospho-D-ribitylamino)uracil phosphatase: SBI_04725, SBI_08806.
  FMN => Reduced FMN. Reduced FMN + NAD+ <=> FMN + NADH + H+ (R05705, EC 1.5.1.36). Catalysed by flavin reductase (NADH): SBI_09695.
  Dimethylallyl phosphate + Reduced FMN => Prenylated FMNH2. Dimethylallyl phosphate + Reduced FMN <=> Prenylated FMNH2 + Orthophosphate (R11225, EC 2.5.1.129). Catalysed by flavin prenyltransferase: ubiD (SBI_06074).
  FMN => Reduced FMN. Reduced FMN + NADP+ <=> FMN + NADPH + H+ (R05706, EC 1.5.1.38). Catalysed by FMN reductase: SBI_00957, SBI_00999, SBI_01015, SBI_01516.
  Riboflavin => Reduced riboflavin. Reduced riboflavin + NAD+ <=> Riboflavin + NADH + H+ (R09750, EC 1.5.1.36). Catalysed by flavin reductase (NADH): SBI_09695.
  FAD => FADH2. FADH2 + NAD+ <=> FAD + NADH + H+ (R09748, EC 1.5.1.36). Catalysed by flavin reductase (NADH): SBI_09695.

## Compounds on the reference map, across all species
FAD; GTP; FMN; D-Ribulose 5-phosphate; Dimethylallyl diphosphate; Riboflavin; Ribitol; Reduced riboflavin; 5-Amino-6-(5'-phosphoribosylamino)uracil; 2,5-Diamino-6-(5-phospho-D-ribosylamino)pyrimidin-4(3H)-one; FADH2; Prenol; Lumichrome; Reduced FMN; Dimethylbenzimidazole; 6,7-Dimethyl-8-(D-ribityl)lumazine; 5-Amino-6-(5'-phospho-D-ribitylamino)uracil; 5-Amino-6-(1-D-ribitylamino)uracil; 7-Hydroxy-6-methyl-8-ribityllumazine; L-3,4-Dihydroxybutan-2-one 4-phosphate; 2-Amino-5-formylamino-6-(5-phospho-D-ribosylamino)pyrimidin-4(3H)-one; 2,5-Diamino-6-(5-phospho-D-ribitylamino)pyrimidin-4(3H)-one; Dimethylallyl phosphate; Prenylated FMNH2

## Modules complete in this genome
  Riboflavin biosynthesis, plants and bacteria, GTP => riboflavin/FMN/FAD (M00125)

## Related pathways
  Pentose phosphate pathway; Pentose and glucuronate interconversions; Purine metabolism; Porphyrin metabolism; Terpenoid backbone biosynthesis
